Organism: Gottfriedia acidiceleris LH14, genome GCF_023115465.1 (Bacilli); 7 of 8 orthologous groups of one pathway present.

- Zwf, Glucose-6-phosphate dehydrogenase (COG0364; EC 1.1.1.49): MY490_RS10610 (WP_248269159.1, 499 aa), MY490_RS10715 (WP_248269176.1, 499 aa)
  D-glucose 6-phosphate + NADP(+) = 6-phospho-D-glucono-1,5-lactone + NADPH + H(+)
- Gnd, 6-phosphogluconate dehydrogenase (COG0362; EC 1.1.1.44): MY490_RS10705 (WP_248269175.1, 468 aa)
  6-phospho-D-gluconate + NADP(+) = D-ribulose 5-phosphate + CO2 + NADPH
- Rpe, Ribulose-5-phosphate 3-epimerase (COG0036; EC 5.1.3.1): MY490_RS14760 (WP_248266387.1, 214 aa)
  D-ribulose 5-phosphate = D-xylulose 5-phosphate
- RpiA, Ribose 5-phosphate isomerase A (COG0120; EC 5.3.1.6): MY490_RS02765 (WP_248267896.1, 224 aa)
  aldehydo-D-ribose 5-phosphate = D-ribulose 5-phosphate
- RpiB, Ribose 5-phosphate isomerase B (COG0698; EC 5.3.1.6): MY490_RS21275 (WP_025568584.1, 149 aa)
  aldehydo-D-ribose 5-phosphate = D-ribulose 5-phosphate
- TktA, Transketolase (COG0021; EC 2.2.1.1): MY490_RS10615 (WP_248269358.1, 664 aa), MY490_RS13135 (WP_248266126.1, 667 aa)
  D-sedoheptulose 7-phosphate + D-glyceraldehyde 3-phosphate = aldehydo-D-ribose 5-phosphate + D-xylulose 5-phosphate
- TalB, Transaldolase (COG0176; EC 2.2.1.2): MY490_RS10625 (WP_098233961.1, 221 aa)
  D-sedoheptulose 7-phosphate + D-glyceraldehyde 3-phosphate = D-erythrose 4-phosphate + beta-D-fructose 6-phosphate
Not found in this genome: Pgl (COG0363)

Pathway or system: Pentose phosphate pathway.
